Organism: Planotetraspora silvatica. Proteins placed by automatic annotation (unreviewed entries).

Sub-pathway: D-xylulose 5-phosphate from L-arabinose (bacterial route)
Step 1 of 3: L-arabinose isomerase (EC 5.3.1.4). Genes: araA (Psi02_47460, A0A8J3XNA0)
  beta-L-arabinopyranose = L-ribulose [RHEA:14821]
Step 2 of 3: ribulokinase (EC 2.7.1.16). Genes: araB (Psi02_47480, A0A8J3ULZ9)
  L-ribulose + ATP = L-ribulose 5-phosphate + ADP + H(+) [RHEA:22072]

Pathway: L-arabinose degradation via L-ribulose (carbohydrate degradation) in Planotetraspora silvatica.
